epoxysqualene biosynthesis

Organism: Dioscorea rotundata
Source: DrotundataCyc enzyme list, placed on PMN pathways by enzyme name (computationally predicted pathway/genome database)

Identifier: PWY-5670
Pathway class: Fatty Acid and Lipid Biosynthesis; Triterpenoid Biosynthesis
Part of: plant sterol biosynthesis II; phytosterol biosynthesis (plants)
Linked pathways: (2E,6E)-farnesyl diphosphate -> trans, trans-farnesyl diphosphate biosynthesis
Evidence in the reference record: computational

Summary (from the reference record of this pathway):
squalene is a naturally occurring polyprenyl compound primarily known for its key role as an intermediate in sterol biosynthesis. The name originates from the scientific name for the shark (Squalus spp.), since shark liver oil is considered the richest source of squalene. However, squalene is abundant in many plant oils, including olive oil, palm oil, wheat-germ oil, amaranth oil, and rice bran oil. Squalene is structurally similar to β-carotene, and is produced in two steps from two molecules of (2E,6E)-farnesyl diphosphate which are joined and reduced by the enzyme squalene synthase. After its biosynthesis, squalene can be transported to other areas of the body for incorporation into tissues (in humans, about 60 percent of dietary squalene is absorbed and transported in serum to be distributed ubiquitously in different tissues, with the greatest concentration in the skin [PMID 9988781]) or it can be further metabolized by the enzyme squalene monooxygenase, generating (3S)-2,3-epoxy-2,3-dihydrosqualene. The fate of (3S)-2,3-epoxy-2,3-dihydrosqualene is different in different organisms. In animals and fungi it is substrate for lanosterol synthase, an enzyme that generates lanosterol, a main gateway for the synthesis of all other sterols in these organisms, including cholesterol (see cholesterol biosynthesis I). In plants (3S)-2,3-epoxy-2,3-dihydrosqualene is processed by cycloartenol synthase, which generates cycloartenol. This compound is then converted to many different sterol compounds (see phytosterol biosynthesis (plants)). Sterol biosynthesis by prokaryotic organisms is very rare. However, steroid precursors including lanosterol and cycloartenol were isolated from several prokaryotes, including Stigmatella aurantiaca [PMID 12519197], Nannocystis exedens, Gemmata obscuriglobus [PMID 14660793] and Methylosphaera hansonii [PMID 10802170]. In addtions, genes encoding the enzymes sqalene epoxidase and lanosterol synthase have been cloned from Methylococcus capsulatus [PMID 17928701].

Steps:
1. 2 (2E,6E)-farnesyl diphosphate + NAD(P)H + H+ <=> squalene + 2 diphosphate + NAD(P)+ (EC 2.5.1.21; RXN-13162)
   enzyme: squalene synthase, encoded by DRNTG_22034
2. squalene + dioxygen + a reduced [NADPH-hemoprotein reductase] => (3S)-2,3-epoxy-2,3-dihydrosqualene + H2O + an oxidized [NADPH-hemoprotein reductase] (EC 1.14.14.17; SQUALENE-MONOOXYGENASE-RXN)
   enzyme: squalene,NADPH:oxygen oxidoreductase (2,3-epoxidizing), encoded by DRNTG_00977

Genes (2): DRNTG_22034, DRNTG_00977
